Organism: Salinibacillus kushneri. Proteins placed by automatic annotation (unreviewed entries).

Sub-pathway: D-xylulose 5-phosphate from L-arabinose (bacterial route)
Step 2 of 3: ribulokinase (EC 2.7.1.16). Genes: araB (SAMN05421676_101348, A0A1H9Z192)
  D-ribulose + ATP = D-ribulose 5-phosphate + ADP + H(+) [RHEA:17601]
  L-ribulose + ATP = L-ribulose 5-phosphate + ADP + H(+) [RHEA:22072]

Pathway: L-arabinose degradation via L-ribulose (carbohydrate degradation) in Salinibacillus kushneri.
